One subsystem of EMBL GEMs Bacillus filamentosus SGD 14, a genome-scale metabolic model of Bacillus filamentosus SGD 14: 3 reactions and 7 genes.
The model file names no subsystems; reactions are grouped by the subsystem or pathway that their identifiers have in BiGG, VMH, KEGG or MetaCyc, so a group may be only a fragment of its pathway.

reaction | equation | compartment | EC | gene rule | PMID
Isobutyryl-CoA mutase | Butanoyl-CoA <-> Isobutyryl-CoA | cytosol | 5.4.99.13 | - | -
Inositol 2-dehydrogenase | Myo-Inositol + NAD+ -> H+ + NADH + 2-Inosose | cytosol | 1.1.1.18 | iolG [WP_019390828_1] or iolG [WP_040057900_1] or B1B01_RS14850 [WP_046216783_1] or B1B01_RS04435 [WP_085117759_1] | -
3-oxoacid CoA-transferase (Succinyl-CoA: acetoacetate) | Acetoacetate + Succinyl-CoA -> Acetoacetyl-CoA + Succinate | cytosol | 2.8.3.5 | (B1B01_RS04180 [WP_040056626_1] and B1B01_RS15920 [WP_046216827_1]) or (B1B01_RS04180 [WP_040056626_1] and B1B01_RS04175 [WP_085117714_1]) or (B1B01_RS15925 [WP_046216828_1] and B1B01_RS04175 [WP_085117714_1]) | -

Subsystem: Central Metabolism